Organism: Zoysia japonica ssp. nagirizaki
Source: MapMan bin assignment (PLAZA 5.0)

Genes assigned to this bin (2):
- Zjn_sc00006.1.g03300.1.sm.mkhc
- Zjn_sc00058.1.g02800.1.sm.mkhc

MapMan bin: Protein homeostasis > ubiquitin-proteasome system > ubiquitin-fold protein deconjugation > RUB deconjugation > COP9 signalosome complex > component CSN8
Identifier: 19.2.3.3.1.8
Parent bin: Protein homeostasis > ubiquitin-proteasome system > ubiquitin-fold protein deconjugation > RUB deconjugation > COP9 signalosome complex
